# Protein biosynthesis > ribosome biogenesis > large ribosomal subunit (LSU) > LSU proteome > component RPL10

Organism: Beta vulgaris
Source: MapMan bin assignment (PLAZA 5.0)

Genes assigned to this bin (2):
- EL10Ac7g17020
- EL10Ac7g17021

Identifier: 17.1.2.1.9
Parent bin: Protein biosynthesis > ribosome biogenesis > large ribosomal subunit (LSU) > LSU proteome
